Glycine biosynthesis in Pontibacter mucosus

Class: Amino-acid biosynthesis. Proteins placed by automatic annotation (unreviewed entries).

Sub-pathway: glycine from L-serine
Step 1 of 1: glycine hydroxymethyltransferase (EC 2.1.2.1). Genes: glyA (C8N40_101292, A0A2T5YT20)
  (6R)-5,10-methylene-5,6,7,8-tetrahydrofolate + glycine + H2O = (6S)-5,6,7,8-tetrahydrofolate + L-serine [RHEA:15481]
